Anaplerotic Reactions in Mycobacterium gilvum Spyr1
Subsystem of EMBL GEMs Mycobacterium gilvum Spyr1, a genome-scale metabolic model of Mycobacterium gilvum Spyr1. It holds 8 reactions and 8 genes.
The model file names no subsystems; reactions are grouped by the subsystem or pathway that their identifiers have in BiGG, VMH, KEGG or MetaCyc, so a group may be only a fragment of its pathway.

reaction | equation | compartment | EC | gene rule | PMID
Isocitrate lyase | Isocitrate -> Glyoxylate + Succinate | cytosol | 4.1.3.1 | WP_011891109.1 | -
Malate synthase | Acetyl-CoA + Glyoxylate + H2O -> CoA + H+ + L-Malate | cytosol | 2.3.3.9 | WP_013471659.1 | -
Malic enzyme (NAD) | L-Malate + NAD+ -> CO2 + NADH + Pyruvate | cytosol | 1.1.1.39 | WP_013471138.1 | -
Malic enzyme (NADP) | L-Malate + NADP+ -> CO2 + NADPH + Pyruvate | cytosol | 1.1.1.40 | WP_013471138.1 | -
Inorganic diphosphatase | H2O + Diphosphate -> H+ + 2 Phosphate | cytosol | 3.6.1.1 | WP_011891082.1 or WP_011892305.1 or WP_041788933.1 | -
Inorganic triphosphatase | H2O + Inorganic triphosphate -> H+ + Phosphate + Diphosphate | cytosol | 3.6.1.25 | WP_011891082.1 or WP_041788933.1 | -
Phosphoenolpyruvate carboxylase | CO2 + H2O + Phosphoenolpyruvate -> H+ + Oxaloacetate + Phosphate | cytosol | 4.1.1.31 | WP_013471841.1 | -
Phosphoenolpyruvate carboxykinase | ATP + Oxaloacetate -> ADP + CO2 + Phosphoenolpyruvate | cytosol | 4.1.1.49 | WP_011891452.1 | -

Genes: WP_011891109.1, WP_013471659.1, WP_013471138.1, WP_011891082.1, WP_011892305.1, WP_041788933.1, WP_013471841.1, WP_011891452.1